MapMan bin: Nucleotide metabolism > purines > ribonucleotide (RN) anabolism > adenylosuccinate synthase
Species: Daucus carota
Database: MapMan bin assignment (PLAZA 5.0)
Identifier: 6.1.1.10
Parent bin: Nucleotide metabolism > purines > ribonucleotide (RN) anabolism

Genes assigned to this bin (2):
- DCAR_013584
- DCAR_016998
